Inorganic Ion Transport and Metabolism in Nitrosospira lacus APG3
Subsystem of EMBL GEMs Nitrosospira lacus APG3, a genome-scale metabolic model of Nitrosospira lacus APG3. It holds 35 reactions and 20 genes.
The model file names no subsystems; reactions are grouped by the subsystem or pathway that their identifiers have in BiGG, VMH, KEGG or MetaCyc, so a group may be only a fragment of its pathway.

1. Calcium / sodium antiporter (1:1)
   Calcium [cytosol] + Sodium [periplasm] ⇌ Sodium [cytosol] + Calcium [periplasm]

2. Chloride transport out via proton antiport (2:1) (periplasm)
   H+ [cytosol] + 2 Chloride [periplasm] → 2 Chloride [cytosol] + H+ [periplasm]

3. Cuprous Oxidase (Cu+1), EC 1.16.3
   4 Cu+ + 4 H+ + O2 → 4 Cu2+ + 2 H2O  (periplasm)
   Genes: WP_040852094.1

4. Copper transport in via permease (no H+)
   Cu2+ [periplasm] → Cu2+ [cytosol]
   Genes: WP_004179408.1

5. Copper (Cu+2) ABC transporter (periplasm), EC 3.6.3.4
   ATP [cytosol] + Cu2+ [cytosol] + H2O [cytosol] → ADP [cytosol] + H+ [cytosol] + Phosphate [cytosol] + Cu2+ [periplasm]
   Genes: WP_004177765.1

6. FMNH2-dependent monooxygenase (methanesulfonate), EC 1.14.14.5
   Reduced FMN + Methanesulfonate + O2 → Formaldehyde + FMN + H+ + H2O + Sulfite  (cytosol)

7. Iron (II) transport via ABC system (periplasm)
   ATP [cytosol] + H2O [cytosol] + Fe2+ [periplasm] → ADP [cytosol] + Fe2+ [cytosol] + H+ [cytosol] + Phosphate [cytosol]
   Genes: WP_004174040.1 or WP_004174864.1 or WP_004177895.1

8. Iron (+2) transport in via permease (no H+)
   Fe2+ [periplasm] → Fe2+ [cytosol]
   Genes: WP_004179408.1

9. Fe-enterobactin transport via ABC system (periplasm), EC 3.6.3.34
   ATP [cytosol] + H2O [cytosol] + Fe-enterobactin [periplasm] → ADP [cytosol] + Fe-enterobactin [cytosol] + H+ [cytosol] + Phosphate [cytosol]

10. Fe-enterobactin reduction (Fe(III)-unloading)
   2 Fe-enterobactin + Reduced FMN → 2 Enterochelin + 2 Fe2+ + FMN + 2 H+  (cytosol)

11. Enterochelin transport (secretion periplasm)
   Enterochelin [periplasm] + H+ [periplasm] → H+ [cytosol] + Enterochelin [extracellular space]
   Genes: WP_081607210.1

12. Ferroxidase, EC 1.16.3.1
   4 Fe2+ + 4 H+ + O2 → 4 Fe3+ + 2 H2O  (periplasm)
   Genes: WP_040852094.1

13. Iron (III) transport via ABC system (periplasm to cytoplasm), EC 3.6.3.30
   ATP [cytosol] + H2O [cytosol] + Fe3+ [periplasm] → ADP [cytosol] + Fe3+ [cytosol] + H+ [cytosol] + Phosphate [cytosol]
   Genes: WP_004177901.1 and WP_004179002.1 and WP_040852701.1

14. Magnesium (Mg+2) ABC transporter (ubtake, periplasm), EC 3.6.3.2
   ATP [cytosol] + H2O [cytosol] + Magnesium [periplasm] → ADP [cytosol] + H+ [cytosol] + Magnesium [cytosol] + Phosphate [cytosol]
   Genes: WP_004174606.1 or WP_004176713.1 or WP_004178078.1

15. Molybdate transport via ABC system (periplasm), EC 3.6.3.29
   ATP [cytosol] + H2O [cytosol] + Molybdate [periplasm] → ADP [cytosol] + H+ [cytosol] + Molybdate [cytosol] + Phosphate [cytosol]
   Genes: WP_004174979.1 and WP_004174981.1 and WP_004174982.1 and WP_004174987.1

16. Ammonia reversible transport (periplasm)
   Ammonium [periplasm] ⇌ Ammonium [cytosol]
   Genes: none (spontaneous)

17. Nitrate transport in via nitrite antiport (periplasm)
   Nitrite [cytosol] + Nitrate [periplasm] → Nitrate [cytosol] + Nitrite [periplasm]

18. O2 transport via diffusion (periplasm)
   O2 [periplasm] ⇌ O2 [cytosol]
   Genes: none (spontaneous)

19. Salmochelin S4 Fe III transport via ABC system periplasm
   ATP [cytosol] + H2O [cytosol] + Salmochelin-S4-Fe-III [periplasm] → ADP [cytosol] + H+ [cytosol] + Phosphate [cytosol] + Salmochelin-S4-Fe-III [cytosol]

20. Salmochelin S4 Fe III reduction Fe III unloading
   Reduced FMN + 2 Salmochelin-S4-Fe-III → 2 Fe2+ + FMN + 2 H+ + 2 Salmochelin-S4  (cytosol)

21. Salmochelin S4 transport secretion periplasm
   H+ [periplasm] + Salmochelin-S4 [periplasm] → H+ [cytosol] + Salmochelin-S4 [extracellular space]

22. Sulfate transport via ABC system (periplasm), EC 3.6.3.25
   ATP [cytosol] + H2O [cytosol] + Sulfate [periplasm] → ADP [cytosol] + H+ [cytosol] + Phosphate [cytosol] + Sulfate [cytosol]
   Genes: WP_004174979.1 and WP_004174981.1 and WP_004174982.1 and WP_004174987.1

23. Thiosulfate transport via ABC system (periplasm), EC 3.6.3.25
   ATP [cytosol] + H2O [cytosol] + Thiosulfate [periplasm] → ADP [cytosol] + H+ [cytosol] + Phosphate [cytosol] + Thiosulfate [cytosol]
   Genes: WP_004174979.1 and WP_004174981.1 and WP_004174982.1 and WP_004174987.1

24. Cadmium (Cd+2) transport out via proton antiport (periplasm)
   Cadmium [cytosol] + H+ [periplasm] → H+ [cytosol] + Cadmium [periplasm]
   Genes: WP_004174163.1

25. Cadmium (+2) transport in via permease (no H+)
   Cadmium [periplasm] → Cadmium [cytosol]
   Genes: WP_004179408.1

26. Cobalt (Co+2) transport out via proton antiport (periplasm)
   Co2+ [cytosol] + H+ [periplasm] → H+ [cytosol] + Co2+ [periplasm]
   Genes: WP_004174163.1

27. Cobalt transport in via permease (no H+)
   Co2+ [periplasm] → Co2+ [cytosol]
   Genes: WP_004179408.1

28. Potassium transport in via proton symport (periplasm)
   H+ [periplasm] + Potassium [periplasm] → H+ [cytosol] + Potassium [cytosol]
   Genes: WP_004175088.1

29. Potassium transport out via proton antiport (periplasm)
   Potassium [cytosol] + H+ [periplasm] → H+ [cytosol] + Potassium [periplasm]
   Genes: WP_004179248.1

30. Manganese (Mn+2) transport out via proton antiport (periplasm)
   Mn2+ [cytosol] + H+ [periplasm] → H+ [cytosol] + Mn2+ [periplasm]
   Genes: WP_004174163.1

31. Manganese transport in via permease (no H+)
   Mn2+ [periplasm] → Mn2+ [cytosol]
   Genes: WP_004179408.1

32. Nickle (Ni+2) transport out via proton antiport (periplasm)
   Nickel [cytosol] + H+ [periplasm] → H+ [cytosol] + Nickel [periplasm]
   Genes: WP_004174163.1

33. Nickel transport via ABC system (uptake, periplasm), EC 3.6.3.24
   ATP [cytosol] + H2O [cytosol] + Nickel [periplasm] → ADP [cytosol] + H+ [cytosol] + Nickel [cytosol] + Phosphate [cytosol]
   Genes: WP_004176713.1

34. Zinc (Zn+2) transport out via proton antiport (periplasm)
   Zinc [cytosol] + H+ [periplasm] → H+ [cytosol] + Zinc [periplasm]
   Genes: WP_004174163.1

35. Zinc transport in via permease (no H+)
   Zinc [periplasm] → Zinc [cytosol]
   Genes: WP_004179408.1

Genes: WP_004174163.1, WP_004179408.1, WP_040852094.1, WP_004177765.1, WP_004174040.1, WP_004174864.1, WP_004177895.1, WP_004177901.1, WP_004179002.1, WP_040852701.1, WP_081607210.1, WP_004175088.1, WP_004179248.1, WP_004174606.1, WP_004176713.1, WP_004178078.1, WP_004174979.1, WP_004174981.1, WP_004174982.1, WP_004174987.1